Organism: Flammeovirga pectinis. Proteins placed by automatic annotation (unreviewed entries).

Member: alpha,alpha-trehalose-phosphate synthase (UDP-forming) (EC 2.4.1.15). Genes: EI427_15800 (A0A3Q9FN75)
  D-glucose 6-phosphate + UDP-alpha-D-glucose = alpha,alpha-trehalose 6-phosphate + UDP + H(+) [RHEA:18889]

Pathway: trehalose biosynthesis (glycan biosynthesis) in Flammeovirga pectinis.
